Mycolic acid biosynthesis in Nocardia asteroides NBRC 15531

Class: Lipid metabolism. Proteins placed by automatic annotation (unreviewed entries).

Member: enoyl-[acyl-carrier-protein] reductase (NADH) (EC 1.3.1.9). Genes: fabI (NCAST_19_00070, U5E7M9)
  a 2,3-saturated acyl-[ACP] + NAD(+) = a (2E)-enoyl-[ACP] + NADH + H(+) [RHEA:10240]
  a 2,3-saturated acyl-CoA + NAD(+) = a (2E)-enoyl-CoA + NADH + H(+) [RHEA:18177]
Other members. Genes: fabF (NCAST_20_00720, U5EAP3), fabF (NCAST_26_01270, U5EJ60), fabF (NCAST_34_00050, U5EKL8), fabF (NCAST_34_05470, U5EM64)
